# secondary metabolism > N misc > alkaloid-like

Organism: Chlamydomonas reinhardtii
Source: MapMan bin assignment (MapMan 3, JGI v5.5)

Genes assigned to this bin (1):
- CHLRE_12g549050v5 (uncharacterized protein)

Identifier: 16.4.1
Parent bin: secondary metabolism > N misc
